IMP biosynthesis via de novo pathway in Sulfurivirga caldicuralii

Class: Purine metabolism. Proteins placed by automatic annotation (unreviewed entries).

Sub-pathway: IMP from 5-formamido-1-(5-phospho-D-ribosyl)imidazole-4-carboxamide
Step 1 of 1: IMP cyclohydrolase (EC 3.5.4.10); phosphoribosylaminoimidazolecarboxamide formyltransferase (EC 2.1.2.3). Genes: purH (SAMN05443662_0425, A0A1N6DUX2)
  IMP + H2O = 5-formamido-1-(5-phospho-D-ribosyl)imidazole-4-carboxamide [RHEA:18445]
  (6R)-10-formyltetrahydrofolate + 5-amino-1-(5-phospho-beta-D-ribosyl)imidazole-4-carboxamide = 5-formamido-1-(5-phospho-D-ribosyl)imidazole-4-carboxamide + (6S)-5,6,7,8-tetrahydrofolate [RHEA:22192]

Sub-pathway: N(1)-(5-phospho-D-ribosyl)glycinamide from 5-phospho-alpha-D-ribose 1-diphosphate
Step 1 of 2: amidophosphoribosyltransferase (EC 2.4.2.14). Genes: purF (SAMN05443662_0751, A0A1N6ESN1)
  5-phospho-beta-D-ribosylamine + L-glutamate + diphosphate = 5-phospho-alpha-D-ribose 1-diphosphate + L-glutamine + H2O [RHEA:14905]
Step 2 of 2: phosphoribosylamine--glycine ligase (EC 6.3.4.13). Genes: purD (SAMN05443662_0424, A0A1N6DUK3)
  5-phospho-beta-D-ribosylamine + glycine + ATP = N(1)-(5-phospho-beta-D-ribosyl)glycinamide + ADP + phosphate + H(+) [RHEA:17453]

Sub-pathway: N(2)-formyl-N(1)-(5-phospho-D-ribosyl)glycinamide from N(1)-(5-phospho-D-ribosyl)glycinamide (10-formyl THF route)
Step 1 of 1: phosphoribosylglycinamide formyltransferase 1 (EC 2.1.2.2). Genes: purN (SAMN05443662_0880, A0A1N6F250)
  N(1)-(5-phospho-beta-D-ribosyl)glycinamide + (6R)-10-formyltetrahydrofolate = N(2)-formyl-N(1)-(5-phospho-beta-D-ribosyl)glycinamide + (6S)-5,6,7,8-tetrahydrofolate + H(+) [RHEA:15053]

Sub-pathway: N(2)-formyl-N(1)-(5-phospho-D-ribosyl)glycinamide from N(1)-(5-phospho-D-ribosyl)glycinamide (formate route)
Step 1 of 1: phosphoribosylglycinamide formyltransferase 2 (EC 6.3.1.21). Genes: purT (SAMN05443662_1630, A0A1N6HAV8)
  N(1)-(5-phospho-beta-D-ribosyl)glycinamide + formate + ATP = N(2)-formyl-N(1)-(5-phospho-beta-D-ribosyl)glycinamide + ADP + phosphate + H(+) [RHEA:24829]

Sub-pathway: 5-amino-1-(5-phospho-D-ribosyl)imidazole from N(2)-formyl-N(1)-(5-phospho-D-ribosyl)glycinamide
Step 1 of 2: phosphoribosylformylglycinamidine synthase (EC 6.3.5.3). Genes: purL (SAMN05443662_0951, A0A1N6F724)
  N(2)-formyl-N(1)-(5-phospho-beta-D-ribosyl)glycinamide + L-glutamine + ATP + H2O = 2-formamido-N(1)-(5-O-phospho-beta-D-ribosyl)acetamidine + L-glutamate + ADP + phosphate + H(+) [RHEA:17129]
Step 2 of 2: phosphoribosylformylglycinamidine cyclo-ligase (EC 6.3.3.1). Genes: purM (SAMN05443662_0881, A0A1N6F220)
  2-formamido-N(1)-(5-O-phospho-beta-D-ribosyl)acetamidine + ATP = 5-amino-1-(5-phospho-beta-D-ribosyl)imidazole + ADP + phosphate + H(+) [RHEA:23032]

Sub-pathway: 5-amino-1-(5-phospho-D-ribosyl)imidazole-4-carboxylate from 5-amino-1-(5-phospho-D-ribosyl)imidazole (N5-CAIR route)
Step 1 of 2: 5-(carboxyamino)imidazole ribonucleotide synthase (EC 6.3.4.18). Genes: purK (SAMN05443662_0411, A0A1N6DTU2)
  5-amino-1-(5-phospho-beta-D-ribosyl)imidazole + hydrogencarbonate + ATP = 5-carboxyamino-1-(5-phospho-D-ribosyl)imidazole + ADP + phosphate + 2 H(+) [RHEA:19317]
Step 2 of 2: 5-(carboxyamino)imidazole ribonucleotide mutase (EC 5.4.99.18). Genes: purE (SAMN05443662_0410, A0A1N6DTV6)
  5-carboxyamino-1-(5-phospho-D-ribosyl)imidazole + H(+) = 5-amino-1-(5-phospho-D-ribosyl)imidazole-4-carboxylate [RHEA:13193]

Sub-pathway: 5-amino-1-(5-phospho-D-ribosyl)imidazole-4-carboxamide from 5-amino-1-(5-phospho-D-ribosyl)imidazole-4-carboxylate
Step 1 of 2: phosphoribosylaminoimidazolesuccinocarboxamide synthase (EC 6.3.2.6). Genes: purC (SAMN05443662_1516, A0A1N6GVE0)
  5-amino-1-(5-phospho-D-ribosyl)imidazole-4-carboxylate + L-aspartate + ATP = (2S)-2-[5-amino-1-(5-phospho-beta-D-ribosyl)imidazole-4-carboxamido]succinate + ADP + phosphate + 2 H(+) [RHEA:22628]
Step 2 of 2: adenylosuccinate lyase (EC 4.3.2.2). Genes: SAMN05443662_1037 (A0A1N6FDM6)
  (2S)-2-[5-amino-1-(5-phospho-beta-D-ribosyl)imidazole-4-carboxamido]succinate = 5-amino-1-(5-phospho-beta-D-ribosyl)imidazole-4-carboxamide + fumarate [RHEA:23920]
  N(6)-(1,2-dicarboxyethyl)-AMP = fumarate + AMP [RHEA:16853]

Sub-pathway: formate from 10-formyl-5,6,7,8-tetrahydrofolate
Step 1 of 1: formyltetrahydrofolate deformylase (EC 3.5.1.10). Genes: purU (SAMN05443662_0030, A0A1N6DCE5)
  (6R)-10-formyltetrahydrofolate + H2O = (6S)-5,6,7,8-tetrahydrofolate + formate + H(+) [RHEA:19833]
